# Mycolic acid biosynthesis - Kosakonia radicincitans
KEGG pathway krd00074
Organism: Kosakonia radicincitans (Prokaryotes > Bacteria > Enterobacteria > Kosakonia)
The steps and any description are KEGG's general ones. This genome's genes are matched to them by orthology.
Class: Metabolism > Lipid metabolism

Mycolic acids are alpha-alkyl, beta-hydroxy long-chain fatty acids, which are essential components of the cell walls of mycobacteria and related bacteria such as Nocardia and Rhodococcus. The structures of mycolic acids are composed of a meromycolic chain and an alpha-branch. Functional groups and carbon chain lengths vary depending on the genus, species and strain levels of bacteria. Corynebacteria also synthesize mycolic acids, called corynomycolic acids, which are shorter and less modified than mycobacterial mycolic acids. In mycobacteria, the biosynthetic pathway starts with de novo synthesis and elongation of fatty acids by FAS I and FAS II, respectively. FAS II products undergo further elongation, desaturation and modification to produce meromycolic acids, while carboxylation of very-long-chain acyl-CoA further elongated by FAS I yields carboxyacyl-CoA (alpha-branch). Mycolic beta-ketoester formed by condensation of the activated meromycolic chain and the carboxylated acyl chain, upon reduction, leads to the mature mycolate, TMM (trehalose monomycolate). Mycolyltransferase (Ag85) then catalyzes the transfer of a mycolate from TMM to the cell wall arabinogalactan and to other TMMs to form mAGP and TDM (trehalose dimycolate), respectively.

Reactions
Malonyl-CoA + Acyl-carrier protein => Malonyl-[acyl-carrier protein]. Malonyl-CoA + Acyl-carrier protein <=> CoA + Malonyl-[acyl-carrier protein] (R01626, EC 2.3.1.39). Catalysed by [acyl-carrier-protein] S-malonyltransferase: A3780_01725, A3780_08790.
Apo-[acyl-carrier protein] => Acyl-carrier protein. CoA + Apo-[acyl-carrier protein] <=> Adenosine 3',5'-bisphosphate + Acyl-carrier protein (R01625, EC 2.7.8.7). Catalysed by holo-[acyl-carrier protein] synthase: A3780_01660, acpS (A3780_17335); enterobactin synthetase component D / holo-[acyl-carrier protein] synthase: A3780_05935.

Other genes on the map
A3780_01675: acyl carrier protein [K02078]
A3780_08800: acyl carrier protein [K02078]
A3780_23320: acyl carrier protein [K02078]
A3780_23325: acyl carrier protein [K02078]
